# Tp7g27920 targets

Organism: Thellungiella parvula
Source: PlantRegMap
Method: promoter scan with the factor's binding motif, no further support

Genes with the motif in their promoter (426):
Tp1g36180, Tp5g32910, Tp6g24460, Tp3g04530, Tp3g13800, Tp4g25370, Tp3g01450, Tp5g06480, Tp3g19150, Tp7g24130, Tp2g18680, Tp6g31590, Tp7g25040, Tp4g16830, Tp6g23980, Tp5g03450, Tp2g12480, Tp7g32720, Tp6g15680, Tp5g29300, Tp4g10370, Tp2g05630, Tp1g01430, Tp4g16500, Tp1g27680,
Tp6g32030, Tp6g13550, Tp2g00910, Tp2g19950, Tp7g24080, Tp4g18100, Tp7g05520, Tp1g11610, Tp2g20130, Tp6g19050, Tp1g12560, Tp6g19010, Tp1g35270, Tp5g12070, Tp1g37690, Tp4g06150, Tp4g22360, Tp2g00930, Tp2g08140, Tp5g01800, Tp3g14570, Tp4g22010, Tp6g28120, Tp3g02820, Tp7g12340,
Tp6g39290, Tp2g25390, Tp2g00570, Tp1g22030, Tp6g06120, Tp6g32040, Tp5g04560, Tp6g15870, Tp3g15910, Tp6g33010, Tp7g28710, Tp1g32320, Tp3g07030, Tp2g16430, Tp7g35700, Tp7g22310, Tp1g07900, Tp4g08370, Tp1g36760, Tp6g23040, Tp4g03520, Tp3g06320, Tp6g21700, Tp6g30220, Tp1g01340,
Tp3g01130, Tp4g19360, Tp5g35540, Tp6g12170, Tp1g35520, Tp3g05130, Tp7g20440, Tp5g15550, Tp7g21550, Tp6g31650, Tp3g28580, Tp1g04240, Tp3g10050, Tp6g15050, Tp5g06280, Tp6g27550, Tp3g18580, Tp3g08810, Tp7g02920, Tp3g08100, Tp5g08040, Tp5g04570, Tp4g13840, Tp1g09600, Tp7g21730,
Tp1g37580, Tp2g02890, Tp4g10740, Tp5g02980, Tp1g04890, Tp3g05080, Tp6g36030, Tp1g26230, Tp6g08070, Tp7g26610, Tp2g28460, Tp2g08130, Tp1g07910, Tp6g35660, Tp6g07980, Tp1g27920, Tp7g02930, Tp6g31890, Tp3g24590, Tp6g35260, Tp6g28030, Tp3g17400, Tp4g01760, Tp2g25160, Tp4g28960,
Tp1g11550, Tp3g30850, Tp5g02450, Tp5g32870, Tp5g02720, Tp1g36750, Tp7g23980, Tp1g25100, Tp1g17830, Tp3g12470, Tp3g05480, Tp4g05380, Tp1g37680, Tp6g28370, Tp6g27630, Tp5g03730, Tp2g30470, Tp4g14800, Tp7g12840, Tp2g14940, Tp5g31820, Tp7g04300, Tp1g22160, Tp5g25390, Tp2g22800,
Tp7g33280, Tp4g04380, Tp7g12440, Tp5g15450, Tp1g26550, Tp5g33470, Tp2g25410, Tp7g32180, Tp7g04510, Tp2g28320, Tp5g06740, Tp6g31690, Tp3g06780, Tp1g11930, Tp2g28150, Tp6g17410, Tp3g09250, Tp5g21030, Tp5g31760, Tp1g00160, Tp5g21000, Tp5g13900, Tp7g01060, Tp1g41270, Tp4g13140,
Tp6g40860, Tp2g01930, Tp6g28460, Tp6g30270, Tp3g01860, Tp2g14670, Tp5g24010, Tp5g30760, Tp3g17800, Tp7g29550, Tp5g13650, Tp7g23050, Tp3g22010, Tp3g06770, Tp7g11520, Tp4g08080, Tp4g28910, Tp3g04710, Tp6g40010, Tp1g14150, Tp6g04080, Tp6g21010, Tp3g23310, Tp6g20710, Tp1g26350,
Tp4g05560, Tp1g09540, Tp5g21700, Tp1g12320, Tp7g20380, Tp4g21120, Tp6g01580, Tp2g01240, Tp7g24980, Tp1g09900, Tp6g35690, Tp1g36700, Tp7g30820, Tp5g06390, Tp4g09870, Tp3g08320, Tp3g11070, Tp3g11360, Tp6g25290, Tp6g34540, Tp2g11080, Tp7g13860, Tp2g17150, Tp2g13100, Tp5g13540,
Tp5g31270, Tp6g17030, Tp3g07610, Tp1g32390, Tp3g29660, Tp1g14900, Tp3g28420, Tp6g28200, Tp5g04220, Tp3g00570, Tp6g17160, Tp4g00940, Tp4g18480, Tp6g06320, Tp7g21520, Tp3g19340, Tp7g29010, Tp5g03340, Tp2g25350, Tp5g29420, Tp3g23610, Tp2g25810, Tp5g09990, Tp3g12910, Tp3g34090,
Tp1g22630, Tp7g04170, Tp2g08430, Tp7g17670, Tp2g30720, Tp6g27990, Tp6g12910, Tp6g39520, Tp6g17760, Tp7g15570, Tp1g05800, Tp6g09330, Tp5g19610, Tp3g13140, Tp5g24900, Tp3g14470, Tp1g06370, Tp5g06210, Tp2g26710, Tp1g29670, Tp2g21140, Tp3g24090, Tp3g16090, Tp2g19850, Tp2g28780,
Tp7g13870, Tp5g05660, Tp6g32480, Tp1g28700, Tp6g18040, Tp7g20360, Tp1g03670, Tp5g17520, Tp3g02830, Tp6g04100, Tp4g00360, Tp1g17590, Tp6g13050, Tp2g01320, Tp3g04100, Tp2g02650, Tp6g38870, Tp5g00320, Tp4g10800, Tp7g26310, Tp7g33500, Tp7g00460, Tp7g35630, Tp5g03330, Tp6g08550,
Tp6g32550, Tp3g26590, Tp7g02200, Tp7g33590, Tp3g29720, Tp3g23480, Tp7g34280, Tp5g02620, Tp6g30990, Tp6g18180, Tp4g05010, Tp3g10920, Tp4g01330, Tp1g24970, Tp6g07720, Tp2g24380, Tp6g26200, Tp4g03070, Tp7g32410, Tp7g31400, Tp3g08980, Tp6g29080, Tp1g18910, Tp2g04320, Tp7g34030,
Tp6g29960, Tp1g18690, Tp4g23040, Tp1g37860, Tp5g34040, Tp2g18690, Tp3g00130, Tp1g36380, Tp4g05980, Tp1g25270, Tp4g00760, Tp2g26490, Tp3g27080, Tp7g27200, Tp5g25680, Tp5g14020, Tp2g23810, Tp7g32230, Tp6g23690, Tp7g31310, Tp5g29800, Tp1g02260, Tp7g23800, Tp1g20820, Tp5g02440,
Tp4g20210, Tp4g22320, Tp4g23320, Tp6g40430, Tp5g32140, Tp6g24640, Tp3g01010, Tp3g20070, Tp5g23650, Tp6g40460, Tp5g33640, Tp2g19410, Tp6g15620, Tp6g18030, Tp1g27650, Tp6g00980, Tp3g17540, Tp2g25980, Tp5g13980, Tp3g09960, Tp6g00580, Tp1g24950, Tp2g25680, Tp3g15950, Tp5g18450,
Tp3g28110, Tp5g07710, Tp6g26190, Tp6g29140, Tp7g28620, Tp2g22510, Tp1g41500, Tp2g27180, Tp1g35510, Tp2g26540, Tp6g28690, Tp6g36500, Tp2g07690, Tp2g20350, Tp3g20170, Tp1g34270, Tp5g16610, Tp5g08420, Tp1g02400, Tp5g30540, Tp4g25020, Tp4g01280, Tp6g08380, Tp7g03690, Tp6g04380,
Tp4g09040, Tp4g22610, Tp7g02150, Tp4g19460, Tp5g11530, Tp1g39340, Tp1g13280, Tp2g24310, Tp1g10960, Tp5g20200, Tp4g02340, Tp4g05660, Tp1g39460, Tp6g31640, Tp6g23890, Tp1g15300, Tp7g00630, Tp2g10750, Tp5g15790, Tp3g13980, Tp6g04050, Tp6g28540, Tp1g17820, Tp3g29460, Tp6g27130,
Tp6g11340
